Leukotriene metabolism in Mus musculus
Subsystem of iMM1865 (Mouse-GEM), a genome-scale metabolic model of Mus musculus. It holds 8 reactions and 22 genes.

- Leukotriene A4 + Reduced Glutathione => Leukotriene C4 in the cytoplasm. Leukotriene-C4 Synthase, encoded by Ltc4s.
- H+ + Leukotriene C4 => Leukotriene D4 + 5-L-Gamma-Glutamyl Amino Acid in the extracellular. Gamma-Glutamyltransferase, encoded by Ggt5 or Ggt1 or Ggt7 or Ggt6.
- H2O + Leukotriene D4 => Glycine + Leukotriene E4 in the extracellular. Membrane Dipeptidase, encoded by Dpep1 or Dpep3 or Dpep2.
- NADP+ + Leukotriene B4 => H+ + NADPH + 12-Oxo-Leukotriene B4 in the mitochondrion. Carbonyl Reductase (NADPH), encoded by Dhrs4 or Cbr1 or Cbr3.
- Oxygen + H+ + NADPH + Leukotriene B4 => H2O + NADP+ + W-Hydroxyl Leukotriene B4 in the cytoplasm. Leukotriene-B4 20-Monooxygenase, encoded by Cyp4f40 or Cyp4f39 or Cyp4f18 or Cyp4f15 or Cyp4f13.
- NAD+ + W-Hydroxyl Leukotriene B4 <=> H+ + NADH + 20-Oxo-Leukotriene B4 in the cytoplasm. Alcohol Dehydrogenase, encoded by Adhfe1 or Adh6b or Adh1 or Adh7 or Adh5 or Adh4.
- H+ + NADPH + Oxygen + Leukotriene B4 => H2O + NADP+ + W-Hydroxyl Leukotriene B4 in the mitochondrion. Leukotriene-B4 20-Monooxygenase, encoded by Cyp4f40 or Cyp4f39 or Cyp4f18 or Cyp4f15 or Cyp4f13.
- NADP+ + 10,11-Dihydro-12-Epi-Leukotriene B4 <=> H+ + NADPH + 10,11-Dihydro-12-Oxo-Ltb4 in the cytoplasm. Carbonyl Reductase (NADPH), encoded by Dhrs4 or Cbr1 or Cbr3.

Genes: Ltc4s, Ggt5, Ggt1, Ggt7, Ggt6, Dpep1, Dpep3, Dpep2, Dhrs4, Cbr1, Cbr3, Cyp4f40, Cyp4f39, Cyp4f18, Cyp4f15, Cyp4f13, Adhfe1, Adh6b, Adh1, Adh7, Adh5, Adh4